L-proline degradation into L-glutamate in Xylophilus rhododendri

Class: Amino-acid degradation. Proteins placed by automatic annotation (unreviewed entries).

Sub-pathway: L-glutamate from L-proline
Step 2 of 2: L-glutamate gamma-semialdehyde dehydrogenase (EC 1.2.1.88); proline dehydrogenase (EC 1.5.5.2). Genes: putA (GT347_24490, A0A857JAC8)
  L-glutamate 5-semialdehyde + NAD(+) + H2O = L-glutamate + NADH + 2 H(+) [RHEA:30235]
  L-proline + a quinone = (S)-1-pyrroline-5-carboxylate + a quinol + H(+) [RHEA:23784]
